Cell wall organisation > pectin > rhamnogalacturonan I > biosynthesis > rhamnosyltransferase
Hordeum vulgare, MapMan bin assignment (PLAZA 5.0)

Identifier: 21.3.2.1.1
Parent bin: Cell wall organisation > pectin > rhamnogalacturonan I > biosynthesis

Genes assigned to this bin (6):
Horvu_MOREX_3H01G105700 Horvu_MOREX_4H01G274500 Horvu_MOREX_4H01G433300 Horvu_MOREX_5H01G410800 Horvu_MOREX_6H01G444400 Horvu_MOREX_7H01G254400
